One subsystem of EMBL GEMs Pelagibaca bermudensis HTCC2601, a genome-scale metabolic model of Pelagibaca bermudensis HTCC2601: 5 reactions and 3 genes.
The model file names no subsystems; reactions are grouped by the subsystem or pathway that their identifiers have in BiGG, VMH, KEGG or MetaCyc, so a group may be only a fragment of its pathway.

reaction | equation | compartment | EC | gene rule | PMID
Nicotinate-mononucleotide adenylyltransferase | ATP + Deamino-NAD+ + L-Glutamine + H2O => AMP + L-Glutamate + H+ + NAD+ + Diphosphate | cytosol | 6.3.5.1 | JF542_RS10650 [WP_007795445_1] | -
Nicotinamide ribonucleotide phosphohydrolase | H2O + NMN => Phosphate + N Ribosylnicotinamide C11H15N2O5 | cytosol | 3.1.3.5 | WP_007797737.1 | -
Purine nucleoside phosphorylase | Phosphate + N Ribosylnicotinamide C11H15N2O5 <=> H+ + Nicotinamide + Alpha-D-Ribose 1-phosphate | cytosol | 2.4.2.1 | deoD [WP_007793387_1] | -
Nicotinate D-ribonucleotide synthase (ATP) | ATP + Nicotinate D-ribonucleoside => ADP + H+ + Nicotinate D-ribonucleotide | cytosol | 2.7.1.173 | WP_007797737.1 | -
5'-nucleotidase | H2O + Nicotinate D-ribonucleotide => Phosphate + Nicotinate D-ribonucleoside | cytosol | 3.1.3.5 | - | -

Subsystem: NAD Metabolism